IL1 and megakaryocytes in obesity
Organism: Canis familiaris. WikiPathways WP2865.
This pathway was inferred from Homo sapiens pathway WP2865.gpml (WP2865_r142053) with a 96.0% conversion rate.
Classified as: platelet; obesity pathway; obesity; interleukin-1 signaling pathway; megakaryocyte; overnutrition; leukocyte

Schematic of the effects of interleukin (IL)1-beta/IL1R1 on megakaryocyte and platelet function. A high fat diet will cause megakaryocytes to produce platelets with an increase in both inflammatory and thrombotic genes. 
IL1-beta in circulation as a result of increased body weight will bind IL1R1 on megakaryocytes. This interaction leads to the activation of the nuclear factor (NF)kB, PI3K/Akt, and mitogen activated protein kinase (MAPK) (ERK and p38) pathways. As a result, there is an increase in megakarycoyte maturation, including increased adhesion, increases in ploidy, and increases in mRNA production of inflammatory and thrombotic genes. IL1-beta can also bind IL1R1 on platelets and either enhance aggregation induced by agonists or promote adhesion and heterotypic aggregate formation.

Some of the data used to create the pathway was generated in mouse (noted in pathway), however the pathway represents human homologs of those genes.

Proteins on this pathway have targeted assays available via the CPTAC Assay Portal.

Steps of the pathway:
- High fat diet -> IL1B (dashed line)
- IL1B -> IL1R1
- IL1R1 -> [p38/MAPK pathway]
- IL1R1 -> NFKB1
- IL1R1 -> [ERK pathway]
- IL1R1 -> PIK3CA
- ([p38/MAPK pathway], PIK3CA, [ERK pathway], NFKB1) -> Increased adhesion
- ([p38/MAPK pathway], PIK3CA, [ERK pathway], NFKB1) -> nucleus
- ([p38/MAPK pathway], PIK3CA, [ERK pathway], NFKB1) -> Platelets with increased inflammatory and thrombotic transcripts
- F2 -> F2R
- cell -> Platelet; White blood cell; Adhesion; Aggregation; Heterotypic aggregate formation

Also drawn, without a connecting line: (MMP9, IRAK1, IL18, NLRP3, MYD88, IL1B); (ICAM1, TIMP2, SELENBP1, PLA2G7, TLR1, MYD88, TIMP1, CCR3, FCER1A, IFNG, S100A9, HBEGF, CCL2, TLR2, MMP9, IL1R1)

Gene products (24): IL1R1, F2R, ICAM1, IL1B, TIMP2, SELENBP1, MMP9, PLA2G7, IRAK1, TLR1, IL18, MYD88, TIMP1, CCR3, PIK3CA, NLRP3, FCER1A, F2, IFNG, S100A9, HBEGF, CCL2, TLR2, NFKB1

Linked pathways: p38/MAPK pathway; ERK pathway
Diagram labels: Megakaryocyte; Transcripts increased in mouse data (Human homologs); Transcripts increased in Framingham Heart Study; Active integrins
References:
- Beaulieu LM et al. (2014) Interleukin 1 receptor 1 and interleukin 1Œ≤ regulate megakaryocyte maturation, platelet activation, and transcript profile during inflammation in mice and humans. Arterioscler Thromb Vasc Biol. PMID 24458711